# Carbon fixation in photosynthetic organisms - Oryza brachyantha (malo sina)
KEGG pathway obr00710
Organism: Oryza brachyantha (malo sina) (Eukaryotes > Plants > Monocots > Grass family)
The steps and any description are KEGG's general ones. This genome's genes are matched to them by orthology.
Class: Metabolism > Energy metabolism

Reductive pentose phosphate cycle (Calvin cycle) (module M00165, complete in this genome)
1) CO2 + D-Ribulose 1,5-bisphosphate => 3-Phospho-D-glycerate. D-Ribulose 1,5-bisphosphate + CO2 + H2O <=> 2 3-Phospho-D-glycerate (R00024, EC 4.1.1.39). Catalysed by ribulose-bisphosphate carboxylase large chain: 121053784, rbcL (33018038); ribulose-bisphosphate carboxylase small chain: 102714067, 102699550, 102711124, 102721499, 102721219.
2) 3-Phospho-D-glycerate => 3-Phospho-D-glyceroyl phosphate. ATP + 3-Phospho-D-glycerate <=> ADP + 3-Phospho-D-glyceroyl phosphate (R01512, EC 2.7.2.3). Catalysed by phosphoglycerate kinase: 102702530, 102714560, 102705922, 102701580.
3) 3-Phospho-D-glyceroyl phosphate => D-Glyceraldehyde 3-phosphate. D-Glyceraldehyde 3-phosphate + Orthophosphate + NAD+ <=> 3-Phospho-D-glyceroyl phosphate + NADH + H+ (R01061, EC 1.2.1.12). Catalysed by glyceraldehyde 3-phosphate dehydrogenase (phosphorylating): 102705220, 102700125, 102704814, 102706275, 102700729. Alternatively: D-Glyceraldehyde 3-phosphate + Orthophosphate + NADP+ <=> 3-Phospho-D-glyceroyl phosphate + NADPH + H+ (R01063, EC 1.2.1.13). Catalysed by glyceraldehyde-3-phosphate dehydrogenase (NADP+) (phosphorylating): 102704595, 102711250.
4) D-Glyceraldehyde 3-phosphate <=> Glycerone phosphate (R01015, EC 5.3.1.1). Catalysed by triosephosphate isomerase (TIM): 102715700, 102704015, 102713397.
5) D-Glyceraldehyde 3-phosphate + Glycerone phosphate => D-Fructose 1,6-bisphosphate. D-Fructose 1,6-bisphosphate <=> Glycerone phosphate + D-Glyceraldehyde 3-phosphate (R01068, EC 4.1.2.13). Catalysed by fructose-bisphosphate aldolase, class I: 102721788, 102715352, 102721837, 102717904, 102701380, 102722882, 102706417.
6) D-Fructose 1,6-bisphosphate => D-Fructose 6-phosphate. D-Fructose 1,6-bisphosphate + H2O <=> D-Fructose 6-phosphate + Orthophosphate (R00762, EC 3.1.3.11). Catalysed by fructose-1,6-bisphosphatase I: 102705481, 102704318, 102705436, 102702203.
7) D-Fructose 6-phosphate + D-Glyceraldehyde 3-phosphate <=> D-Erythrose 4-phosphate + D-Xylulose 5-phosphate (R01067, EC 2.2.1.1). Catalysed by transketolase: 102708724, 102710968.
8) D-Erythrose 4-phosphate + Glycerone phosphate => Sedoheptulose 1,7-bisphosphate. Sedoheptulose 1,7-bisphosphate <=> Glycerone phosphate + D-Erythrose 4-phosphate (R01829, EC 4.1.2.13). Catalysed by fructose-bisphosphate aldolase, class I: 102721788, 102715352, 102721837, 102717904, 102701380, 102722882, 102706417.
9) From the product of step 7: D-Erythrose 4-phosphate + D-Fructose 6-phosphate => Sedoheptulose 7-phosphate + D-Glyceraldehyde 3-phosphate. Sedoheptulose 7-phosphate + D-Glyceraldehyde 3-phosphate <=> D-Erythrose 4-phosphate + D-Fructose 6-phosphate (R08575, EC 2.2.1.2). Catalysed by transaldolase: 102716002, 102721760.
10) From the product of step 8: Sedoheptulose 1,7-bisphosphate => Sedoheptulose 7-phosphate. Sedoheptulose 1,7-bisphosphate + H2O <=> Sedoheptulose 7-phosphate + Orthophosphate (R01845, EC 3.1.3.37). Catalysed by sedoheptulose-bisphosphatase: 102701324.
11) Sedoheptulose 7-phosphate + D-Glyceraldehyde 3-phosphate <=> D-Ribose 5-phosphate + D-Xylulose 5-phosphate (R01641, EC 2.2.1.1). Catalysed by transketolase: 102708724, 102710968.
12) D-Ribose 5-phosphate <=> D-Ribulose 5-phosphate (R01056, EC 5.3.1.6). Catalysed by ribose 5-phosphate isomerase A: 102721718, 102703705, 102714009.
13) From the product of step 11: D-Xylulose 5-phosphate => D-Ribulose 5-phosphate. D-Ribulose 5-phosphate <=> D-Xylulose 5-phosphate (R01529, EC 5.1.3.1). Catalysed by ribulose-phosphate 3-epimerase: 102723028, 102722797.
14) D-Ribulose 5-phosphate => D-Ribulose 1,5-bisphosphate. ATP + D-Ribulose 5-phosphate <=> ADP + D-Ribulose 1,5-bisphosphate (R01523, EC 2.7.1.19). Catalysed by phosphoribulokinase: 102702912, 102703390.

C4-dicarboxylic acid cycle, NAD - malic enzyme type (module M00171, complete in this genome)
1) Phosphoenolpyruvate => Oxaloacetate. Orthophosphate + Oxaloacetate <=> H2O + Phosphoenolpyruvate + CO2 (R00345, EC 4.1.1.31). Catalysed by phosphoenolpyruvate carboxylase: 102708123, 102711100, 102700381, 102703887, 102709305.
2) Oxaloacetate <=> L-Aspartate. L-Aspartate + 2-Oxoglutarate <=> Oxaloacetate + L-Glutamate (R00355, EC 2.6.1.1). Catalysed by aspartate aminotransferase, cytoplasmic: 102702612; aspartate aminotransferase, mitochondrial: 102716016, 102715862.
3) L-Aspartate <=> Oxaloacetate. Reaction R00355 (102702612, 102716016, 102715862), as in step 2 of module M00171.
4) Oxaloacetate => (S)-Malate. (S)-Malate + NAD+ <=> Oxaloacetate + NADH + H+ (R00342, EC 1.1.1.37). Catalysed by malate dehydrogenase: 102703118, 102703924; malate dehydrogenase: 102707349, 102715434, 102717505, 102709177, 102722595, 102715412, 102702243.
5) (S)-Malate => Pyruvate. (S)-Malate + NAD+ <=> Pyruvate + CO2 + NADH + H+ (R00214, EC 1.1.1.39). Catalysed by malate dehydrogenase (decarboxylating): 102709210, 102715868.
6) Pyruvate <=> L-Alanine. L-Alanine + 2-Oxoglutarate <=> Pyruvate + L-Glutamate (R00258, EC 2.6.1.2). Catalysed by alanine transaminase: 102712510, 102713101, 102722143, 102705284, 102705008; glutamate--glyoxylate aminotransferase: 102712276.
7) L-Alanine <=> Pyruvate. Reaction R00258 (102712510, 102713101, 102722143, 102705284, 102705008, 102712276), as in step 6 of module M00171.
8) Pyruvate => Phosphoenolpyruvate. ATP + Pyruvate + Orthophosphate <=> AMP + Phosphoenolpyruvate + Diphosphate (R00206, EC 2.7.9.1). Catalysed by pyruvate, orthophosphate dikinase: 102711981, 102705327.

C4-dicarboxylic acid cycle, NADP - malic enzyme type (module M00172, complete in this genome)
1) Phosphoenolpyruvate => Oxaloacetate. Reaction R00345 (102708123, 102711100, 102700381, 102703887, 102709305), as in step 1 of module M00171.
2) Oxaloacetate => (S)-Malate. (S)-Malate + NADP+ <=> Oxaloacetate + NADPH + H+ (R00343, EC 1.1.1.82). Catalysed by malate dehydrogenase (NADP+): 102709764.
3) (S)-Malate <=> Pyruvate + CO2. (S)-Malate + NADP+ <=> Pyruvate + CO2 + NADPH + H+ (R00216, EC 1.1.1.40). Catalysed by malate dehydrogenase (oxaloacetate-decarboxylating)(NADP+): 102722532, 102711200, 102719626, 102715205.
4) Pyruvate => Phosphoenolpyruvate. Reaction R00206 (102711981, 102705327), as in step 8 of module M00171.

Further reactions
* Oxaloacetate => Phosphoenolpyruvate. ATP + Oxaloacetate <=> ADP + Phosphoenolpyruvate + CO2 (R00341, EC 4.1.1.49). Catalysed by phosphoenolpyruvate carboxykinase (ATP): 102714161, 102711015.

Compounds on the reference map, across all species
H2O; CO2; Pyruvate; Oxaloacetate; L-Alanine; L-Aspartate; Phosphoenolpyruvate; D-Fructose 6-phosphate; Glycerone phosphate; D-Ribose 5-phosphate; D-Glyceraldehyde 3-phosphate; (S)-Malate; 3-Phospho-D-glycerate; D-Ribulose 5-phosphate; D-Xylulose 5-phosphate; 3-Phospho-D-glyceroyl phosphate; D-Erythrose 4-phosphate; D-Fructose 1,6-bisphosphate; Sedoheptulose 1,7-bisphosphate; D-Ribulose 1,5-bisphosphate; Sedoheptulose 7-phosphate

Modules complete in this genome
* C4-dicarboxylic acid cycle, phosphoenolpyruvate carboxykinase type (M00170)
* C4-dicarboxylic acid cycle, NAD - malic enzyme type (M00171)
* C4-dicarboxylic acid cycle, NADP - malic enzyme type (M00172)
* CAM (Crassulacean acid metabolism), dark (M00168)
* Reductive pentose phosphate cycle (Calvin cycle) (M00165)
* CAM (Crassulacean acid metabolism), light (M00169)

Related pathways
* Glycolysis / Gluconeogenesis; Phenylalanine, tyrosine and tryptophan biosynthesis; Glyoxylate and dicarboxylate metabolism
